CMP-3-deoxy-D-manno-octulosonate biosynthesis in Legionella drozanskii LLAP-1

Class: Nucleotide-sugar biosynthesis. Proteins placed by automatic annotation (unreviewed entries).

Sub-pathway: CMP-3-deoxy-D-manno-octulosonate from 3-deoxy-D-manno-octulosonate and CTP
Step 1 of 1: 3-deoxy-manno-octulosonate cytidylyltransferase (EC 2.7.7.38). Genes: kdsB (Ldro_2172, A0A0W0SR12)
  3-deoxy-alpha-D-manno-oct-2-ulosonate + CTP = CMP-3-deoxy-beta-D-manno-octulosonate + diphosphate [RHEA:23448]
